Ethanolamine degradation in Compostibacillus humi

Class: Amine and polyamine degradation. Proteins placed by automatic annotation (unreviewed entries).

Member: ethanolamine ammonia-lyase (EC 4.3.1.7). Genes: eutB (GCM10010978_13340, A0A8J2ZS95), eutC (GCM10010978_13350, A0A8J2ZSL6)
  ethanolamine = acetaldehyde + NH4(+) [RHEA:15313]
